Organism: Medicago truncatula
Source: MapMan bin assignment (PLAZA 5.0)

Genes assigned to this bin (3):
- Medtr6g015020
- Medtr7g013100
- Medtr7g080290

MapMan bin: Lipid metabolism > fatty acid biosynthesis > acetyl-CoA carboxylation > polymeric acetyl-CoA carboxylase complex > BC-BCCP-BADC subcomplex > biotin carboxyl carrier subunit (BCCP)
Identifier: 5.1.3.2.3.2
Parent bin: Lipid metabolism > fatty acid biosynthesis > acetyl-CoA carboxylation > polymeric acetyl-CoA carboxylase complex > BC-BCCP-BADC subcomplex
